One subsystem of Corynebacterium-Pseudopelargi (paromita98/RECONSTRUCTION-OF-GENOME-SCALE-METABOLIC-MODEL), a genome-scale metabolic model of Corynebacterium pseudopelargi: 3 reactions and 1 gene.

- NADP + 2-Dehydro-D-gluconate <-> H+ + NADPH + 2,5-diketo-D-gluconate in the cytosol. 2-dehydro-D-gluconate:NADP+ 2-oxidoreductase (EC 1.1.1.274), encoded by NZ_CP033898_1_1696358_1695549.
- H+ + NADPH + 2,5-diketo-D-gluconate <-> NADP + 2-Dehydro-L-gulonate in the cytosol. 2-dehydro-L-idonate:NADP+ 5-oxidoreductase (EC 1.1.1.274), encoded by NZ_CP033898_1_1696358_1695549.
- NADP + 2-Dehydro-D-galactonate <-> H+ + NADPH + 2,5-diketo-D-gluconate in the cytosol. 2-dehydro-L-idonate:NADP+ 5-oxidoreductase (EC 1.1.1.274), encoded by NZ_CP033898_1_1696358_1695549.

Subsystem: L-ascorbate biosynthesis VI (engineered pathway)